Pathway: Quorum sensing - Kaustia mangrovi
KEGG pathway kmn02024
Organism: Kaustia mangrovi (Prokaryotes > Bacteria > Alphaproteobacteria > Kaustia)
Projected from a reference pathway through KEGG orthologs, so not all of it need apply to this organism.
Class: Cellular Processes > Cellular community - prokaryotes

Interactions and regulation (reference wiring, genes placed by orthology):
- HW532_04595 [crp]/HW532_05575 [crp] induces expression of HW532_10965 [zur].

Genes:
- hfq (HW532_01825): RNA chaperone Hfq [K03666]
- HW532_01305: anthranilate synthase component I [K01657; EC 4.1.3.27]
- HW532_01300: aminodeoxychorismate/anthranilate synthase component II [K01658; EC 4.1.3.27]
- HW532_20510: 3-deoxy-7-phosphoheptulonate synthase class II [K01626; EC 2.5.1.54]
- HW532_04635: PhzF family phenazine biosynthesis protein [K06998; EC 5.3.3.17]
- trbB (HW532_08615): P-type conjugative transfer ATPase TrbB [K20527; EC 7.4.2.8]
- HW532_08620: TrbC/VirB2 family protein [K20528]
- HW532_08625: VirB3 family type IV secretion system protein [K20529]
- HW532_08630: conjugal transfer protein TrbE [K20530; EC 7.4.2.8]
- trbJ (HW532_08635): P-type conjugative transfer protein TrbJ [K20266]
- trbL (HW532_08645): P-type conjugative transfer protein TrbL [K07344]
- HW532_08650: conjugal transfer protein TrbF [K20531]
- trbG (HW532_08655): P-type conjugative transfer protein TrbG [K20532]
- HW532_08660: TrbI/VirB10 family protein [K20533]
- HW532_03710: extracellular solute-binding protein [K02055]
- HW532_07300: ABC transporter substrate-binding protein [K02055]
- HW532_07890: ABC transporter substrate-binding protein [K02055]
- HW532_08155: ABC transporter substrate-binding protein [K02055]
- HW532_08855: ABC transporter substrate-binding protein [K02055]
- HW532_14370: ABC transporter substrate-binding protein [K02055]
- HW532_16260: ABC transporter substrate-binding protein [K02055]
- HW532_16675: ABC transporter substrate-binding protein [K02055]
- HW532_18785: ABC transporter substrate-binding protein [K02055]
- HW532_18905: ABC transporter substrate-binding protein [K02055]
- HW532_19575: ABC transporter substrate-binding protein [K02055]
- HW532_03700: ABC transporter permease [K02053]
- HW532_07875: ABC transporter permease [K02053]
- HW532_08145: ABC transporter permease [K02053]
- HW532_08840: ABC transporter permease [K02053]
- HW532_09065: ABC transporter permease [K02053]
- HW532_14380: ABC transporter permease subunit [K02053]
- HW532_16270: ABC transporter permease [K02053]
- HW532_18795: ABC transporter permease subunit [K02053]
- HW532_18915: ABC transporter permease [K02053]
- HW532_19585: ABC transporter permease [K02053]
- HW532_03705: ABC transporter permease [K02054]
- HW532_07310: ABC transporter permease [K02054]
- HW532_07880: ABC transporter permease [K02054]
- HW532_08150: ABC transporter permease [K02054]
- HW532_08845: ABC transporter permease [K02054]
- HW532_09070: ABC transporter permease [K02054]
- HW532_16265: ABC transporter permease [K02054]
- HW532_18910: ABC transporter permease [K02054]
- HW532_19580: ABC transporter permease [K02054]
- HW532_03715: ABC transporter ATP-binding protein [K02052]
- HW532_07305: ABC transporter ATP-binding protein [K02052]
- HW532_07885: ABC transporter ATP-binding protein [K02052]
- HW532_08140: ABC transporter ATP-binding protein [K02052]
- HW532_08850: ABC transporter ATP-binding protein [K02052]
- HW532_09080: ABC transporter ATP-binding protein [K02052]
- HW532_14385: ABC transporter ATP-binding protein [K02052]
- HW532_16280: ABC transporter ATP-binding protein [K02052]
- HW532_18790: ABC transporter ATP-binding protein [K02052]
- HW532_18895: ABC transporter ATP-binding protein [K02052]
- HW532_19570: ABC transporter ATP-binding protein [K02052]
- HW532_01000: ABC transporter substrate-binding protein [K01999]
- HW532_02595: ABC transporter substrate-binding protein [K01999]
- HW532_04520: amino acid ABC transporter substrate-binding protein [K01999]
- HW532_05550: ABC transporter substrate-binding protein [K01999]
- HW532_06345: ABC transporter substrate-binding protein [K01999]
- HW532_06470: ABC transporter substrate-binding protein [K01999]
- HW532_06935: branched-chain amino acid ABC transporter substrate-binding protein [K01999]
- HW532_06975: ABC transporter substrate-binding protein [K01999]
- HW532_07840: ABC transporter substrate-binding protein [K01999]
- HW532_09910: ABC transporter substrate-binding protein [K01999]
- HW532_10700: ABC transporter substrate-binding protein [K01999]
- HW532_10935: ABC transporter substrate-binding protein [K01999]
- HW532_13805: substrate-binding protein [K01999]
- HW532_16735: ABC transporter substrate-binding protein [K01999]
- HW532_16855: ABC transporter substrate-binding protein [K01999]
- HW532_18145: ABC transporter substrate-binding protein [K01999]
- HW532_18735: ABC transporter substrate-binding protein [K01999]
- HW532_01010: branched-chain amino acid ABC transporter permease [K01997]
- HW532_02600: ABC transporter permease [K01997, K01998]
- HW532_04525: branched-chain amino acid ABC transporter permease [K01997]
- HW532_05560: branched-chain amino acid ABC transporter permease [K01997]
- HW532_06350: branched-chain amino acid ABC transporter permease [K01997]
- HW532_06495: branched-chain amino acid ABC transporter permease [K01997]
- HW532_06930: branched-chain amino acid ABC transporter permease [K01997]
- HW532_06985: branched-chain amino acid ABC transporter permease [K01997]
- HW532_07835: branched-chain amino acid ABC transporter permease [K01997]
- HW532_09755: branched-chain amino acid ABC transporter permease [K01997]
- HW532_10695: branched-chain amino acid ABC transporter permease [K01997]
- HW532_10940: branched-chain amino acid ABC transporter permease [K01997]
- HW532_13810: branched-chain amino acid ABC transporter permease [K01997]
- HW532_16730: branched-chain amino acid ABC transporter permease [K01997]
- HW532_16860: branched-chain amino acid ABC transporter permease [K01997]
- HW532_18140: branched-chain amino acid ABC transporter permease [K01997]
- HW532_18740: branched-chain amino acid ABC transporter permease [K01997]
- HW532_01005: branched-chain amino acid ABC transporter permease [K01998]
- HW532_04530: branched-chain amino acid ABC transporter permease [K01998]
- HW532_05555: branched-chain amino acid ABC transporter permease [K01998]
- HW532_06355: branched-chain amino acid ABC transporter permease [K01998]
- HW532_06490: branched-chain amino acid ABC transporter permease [K01998]
- HW532_06925: branched-chain amino acid ABC transporter permease [K01998]
- HW532_06970: branched-chain amino acid ABC transporter ATP-binding protein/permease [K01995, K01998]
- HW532_07830: ATP-binding cassette domain-containing protein [K01995, K01996, K01998]
- HW532_09760: branched-chain amino acid ABC transporter permease [K01998]
- HW532_10690: branched-chain amino acid ABC transporter permease [K01998]
- HW532_10945: branched-chain amino acid ABC transporter permease [K01998]
- HW532_16725: branched-chain amino acid ABC transporter permease [K01998]
- HW532_18135: branched-chain amino acid ABC transporter permease [K01998]
- HW532_18745: branched-chain amino acid ABC transporter permease [K01998]
- HW532_01020: ABC transporter ATP-binding protein [K01995]
- HW532_02605: ABC transporter ATP-binding protein [K01995]
- HW532_04535: ABC transporter ATP-binding protein [K01995]
- HW532_05565: ABC transporter ATP-binding protein [K01995]
- HW532_06360: ABC transporter ATP-binding protein [K01995]
- HW532_06505: ABC transporter ATP-binding protein [K01995]
- HW532_06920: ABC transporter ATP-binding protein [K01995]
- HW532_09765: ABC transporter ATP-binding protein [K01995]
- HW532_10685: ABC transporter ATP-binding protein [K01995]
- HW532_10950: ABC transporter ATP-binding protein [K01995]
- HW532_13820: ABC transporter ATP-binding protein [K01995]
- HW532_16720: ABC transporter ATP-binding protein [K01995]
- HW532_16870: ABC transporter ATP-binding protein [K01995]
- HW532_18155: ABC transporter ATP-binding protein [K01995]
- HW532_18750: ABC transporter ATP-binding protein [K01995]
- HW532_01015: ABC transporter ATP-binding protein [K01996]
- HW532_02610: ABC transporter ATP-binding protein [K01996]
- HW532_04540: ABC transporter ATP-binding protein [K01996]
- HW532_05545: ABC transporter ATP-binding protein [K01996]
- HW532_06365: ABC transporter ATP-binding protein [K01996]
- HW532_06500: ABC transporter ATP-binding protein [K01996]
- HW532_06915: ABC transporter ATP-binding protein [K01996]
- HW532_06980: ABC transporter ATP-binding protein [K01996]
- HW532_10680: ABC transporter ATP-binding protein [K01996]
- HW532_10955: ABC transporter ATP-binding protein [K01996]
- HW532_13825: ABC transporter ATP-binding protein [K01996]
- HW532_16715: ABC transporter ATP-binding protein [K01996]
- HW532_16875: ABC transporter ATP-binding protein [K01996]
- HW532_18150: ABC transporter ATP-binding protein [K01996]
- HW532_18755: ABC transporter ATP-binding protein [K01996]
- HW532_07095: crotonase/enoyl-CoA hydratase family protein [K13816]
- HW532_01760: long-chain fatty acid--CoA ligase [K01897; EC 6.2.1.3]
- HW532_05570: AMP-binding protein [K01897; EC 6.2.1.3]
- HW532_07290: AMP-binding protein [K01897; EC 6.2.1.3]
- HW532_09245: acyl--CoA ligase [K01897; EC 6.2.1.3]
- HW532_04595: Crp/Fnr family transcriptional regulator [K10914]
- HW532_05575: Crp/Fnr family transcriptional regulator [K10914]
- HW532_10965: transcriptional repressor [K09823]
- ribD (HW532_20740): bifunctional diaminohydroxyphosphoribosylaminopyrimidine deaminase/5-amino-6-(5-phosphoribosylamino)uracil reductase RibD [K11752; EC 3.5.4.26, 1.1.1.193]
- HW532_18105: DMT family transporter [K09936]
- HW532_01025: efflux RND transporter periplasmic adaptor subunit [K18306]
- HW532_14475: peptide ABC transporter substrate-binding protein [K15580]
- oppB (HW532_14480): oligopeptide ABC transporter permease OppB [K15581]
- HW532_14485: ABC transporter permease subunit [K15582]
- HW532_14490: ABC transporter ATP-binding protein [K10823, K15583]
- HW532_00805: ABC transporter substrate-binding protein [K02035]
- HW532_01620: ABC transporter substrate-binding protein [K02035]
- HW532_02775: peptide ABC transporter substrate-binding protein [K02035]
- HW532_06590: ABC transporter substrate-binding protein [K02035]
- HW532_06695: peptide ABC transporter substrate-binding protein [K02035]
- HW532_07205: ABC transporter substrate-binding protein [K02035]
- HW532_08385: ABC transporter substrate-binding protein [K02035]
- HW532_09370: ABC transporter substrate-binding protein [K02035]
- HW532_09445: peptide ABC transporter substrate-binding protein [K02035]
- HW532_09960: ABC transporter substrate-binding protein [K02035]
- HW532_10205: ABC transporter substrate-binding protein [K02035]
- HW532_11455: ABC transporter substrate-binding protein [K02035]
- HW532_13170: ABC transporter substrate-binding protein [K02035]
- HW532_13475: ABC transporter substrate-binding protein [K02035]
- HW532_13765: ABC transporter substrate-binding protein [K02035]
- HW532_14025: ABC transporter substrate-binding protein [K02035]
- HW532_14595: ABC transporter substrate-binding protein [K02035]
- HW532_16215: ABC transporter substrate-binding protein [K02035]
- HW532_16440: ABC transporter substrate-binding protein [K02035]
- HW532_16530: ABC transporter substrate-binding protein [K02035]
- HW532_16630: ABC transporter substrate-binding protein [K02035]
- HW532_17685: ABC transporter substrate-binding protein [K02035]
- HW532_18095: ABC transporter substrate-binding protein [K02035]
- HW532_01625: ABC transporter permease [K02033]
- HW532_02780: ABC transporter permease [K02033]
- HW532_03675: ABC transporter permease [K02033]
- HW532_06585: ABC transporter permease [K02033]
- HW532_06700: ABC transporter permease [K02033]
- HW532_07210: ABC transporter permease [K02033]
- HW532_08390: ABC transporter permease [K02033]
- HW532_09365: ABC transporter permease [K02033]
- HW532_09440: ABC transporter permease [K02033]
- HW532_09965: ABC transporter permease [K02033]
- HW532_10225: ABC transporter permease [K02033]
- HW532_11465: ABC transporter permease [K02033]
- HW532_13175: ABC transporter permease [K02033]
- HW532_13470: ABC transporter permease [K02033]
- HW532_13770: ABC transporter permease [K02033]
- HW532_14030: ABC transporter permease [K02033]
- HW532_14600: ABC transporter permease [K02033]
- HW532_16210: ABC transporter permease [K02033]
- HW532_16445: ABC transporter permease [K02033]
- HW532_16535: ABC transporter permease [K02033]
- HW532_16625: ABC transporter permease [K02033]
- HW532_17680: ABC transporter permease [K02033]
- HW532_01630: ABC transporter permease [K02034]
- HW532_02785: ABC transporter permease [K02034]
- HW532_03680: ABC transporter permease [K02034]
- HW532_06580: ABC transporter permease [K02034]
- HW532_06705: ABC transporter permease [K02034]
- HW532_07215: ABC transporter permease [K02034]
- HW532_08395: ABC transporter permease [K02034]
- HW532_09360: ABC transporter permease [K02034]
- HW532_09435: ABC transporter permease [K02034]
- HW532_09970: ABC transporter permease [K02034]
- HW532_10220: ABC transporter permease [K02034]
- HW532_11460: ABC transporter permease [K02034]
- HW532_13180: ABC transporter permease [K02034]
- HW532_13465: ABC transporter permease [K02034]
- HW532_13775: ABC transporter permease [K02034]
- HW532_14035: ABC transporter permease [K02034]
- HW532_14605: dipeptide/oligopeptide/nickel ABC transporter permease/ATP-binding protein [K02031]
- HW532_16205: D,D-dipeptide ABC transporter permease [K02034]
- HW532_16450: ABC transporter permease [K02034]
- HW532_16540: ABC transporter permease [K02034]
- HW532_16620: ABC transporter permease [K02034]
- HW532_17675: ABC transporter permease [K02034]
- HW532_01635: ABC transporter ATP-binding protein [K02031]
- HW532_02790: ABC transporter ATP-binding protein [K02031]
- HW532_03685: dipeptide ABC transporter ATP-binding protein [K02031]
- HW532_06710: ABC transporter ATP-binding protein [K02031]
- HW532_07220: ABC transporter ATP-binding protein [K02031]
- HW532_08400: ABC transporter ATP-binding protein [K02031]
- HW532_09355: ABC transporter ATP-binding protein [K02031]
- HW532_09465: ABC transporter ATP-binding protein [K02031]
- HW532_10215: ABC transporter ATP-binding protein [K02031]
- HW532_11445: ABC transporter ATP-binding protein [K02031]
- HW532_13160: ABC transporter ATP-binding protein [K02031]
- HW532_13480: ABC transporter ATP-binding protein [K02031]
- HW532_13755: ABC transporter ATP-binding protein [K02031]
- HW532_14040: ABC transporter ATP-binding protein [K02031]
- HW532_16200: ABC transporter ATP-binding protein [K02031]
- HW532_16455: ABC transporter ATP-binding protein [K02031]
- HW532_16545: ABC transporter ATP-binding protein [K02031]
- HW532_16615: ABC transporter ATP-binding protein [K02031]
- HW532_17670: ABC transporter ATP-binding protein [K02031]
- HW532_02795: ABC transporter ATP-binding protein [K02032]
- HW532_06570: dipeptide ABC transporter ATP-binding protein [K02032]
- HW532_06715: ABC transporter ATP-binding protein [K02032]
- HW532_07225: ATP-binding cassette domain-containing protein [K02032]
- HW532_08405: ATP-binding cassette domain-containing protein [K02032]
- HW532_09980: ATP-binding cassette domain-containing protein [K02032]
- HW532_10210: ABC transporter ATP-binding protein [K02032]
- HW532_11440: dipeptide ABC transporter ATP-binding protein [K02032]
- HW532_13760: ABC transporter ATP-binding protein [K02032]
- HW532_16195: ABC transporter ATP-binding protein [K02032]
- HW532_16460: ABC transporter ATP-binding protein [K02032]
- HW532_17665: ATP-binding cassette domain-containing protein [K02032]
- yidC (HW532_13370): membrane protein insertase YidC [K03217]
- secE (HW532_00375): preprotein translocase subunit SecE [K03073]
- secG (HW532_01320): preprotein translocase subunit SecG [K03075]
- secY (HW532_00540): preprotein translocase subunit SecY [K03076]
- yajC (HW532_02390): preprotein translocase subunit YajC [K03210]
- secA (HW532_10385): preprotein translocase subunit SecA [K03070; EC 7.4.2.8]
- ftsY (HW532_06220): signal recognition particle-docking protein FtsY [K03110]
- secB (HW532_12050): protein-export chaperone SecB [K03071]
- ffh (HW532_06245): signal recognition particle protein [K03106; EC 3.6.5.4]
